Organism: [Clostridium] innocuum 2959
Category: Metabolite Pathway / Metabolic
Propagated by homology from SMP0002088

Reactions among these elements
1. D-Ribose 5-phosphate => Ribose 1-phosphate; enzyme:  phosphopentomutase
2. Adenosine + Phosphate <=> Adenine + Ribose 1-phosphate; enzyme: Purine nucleoside phosphorylase, purine nucleoside phosphorylase
3. Inosine + Phosphate <=> Hypoxanthine + Ribose 1-phosphate; enzyme: Purine nucleoside phosphorylase, purine nucleoside phosphorylase
4. Guanosine + Phosphate <=> Guanine + Ribose 1-phosphate; enzyme: Purine nucleoside phosphorylase, purine nucleoside phosphorylase
5. Xanthosine + Phosphate <=> Xanthine + Ribose 1-phosphate; enzyme: Purine nucleoside phosphorylase

Proteins
uridine phosphorylase; Phosphopentomutase; Adenine phosphoribosyltransferase; Purine nucleoside phosphorylase

Genes in the diagram
HMPREF1094_04469, HMPREF1094_03929, deoB, apt, HMPREF1094_01658, HMPREF1094_02472

Compounds and other labels in the diagram
Adenine; Adenosine; Ammonium; D-Ribose 5-phosphate; diphosphate; Guanine; Guanosine; Hydrogen Ion; Hypoxanthine; Inosine; Magnesium; Phosphate; phosphopentomutase; Phosphoribosyl pyrophosphate; Protein; Ribose 1-phosphate; Water; Xanthine; Xanthosine; Xanthylic acid

Summary
Purine ribonucleoside degradation leads to the production of alpha-D-ribose-1-phosphate. Xanthosine is transported into the cytosol through a xapB. Once in the cytosol xanthosine interacts with phosphate through a xanthosine phosphorylase resulting in the release of a xanthine and a alpha-D-ribose-1-phosphate. Adenosine is transported through a nupC or a nupG transporter, once inside the cytosol it can either react with a phosphate through a adenosine phosphorylase resultin in the release of a adenine and an alpha-D-ribose-1-phosphate. Adenosine reacts with water and hydrogen ion through a adenosine deaminase resulting in the release of ammonium and inosine. Inosine reacts with phosphate through a inosine phosphorylase resulting in the release of a hypoxanthine and an alpha-D-ribose-1-phosphate. Guanosine reacts with a phosphate through a guanosine phosphorylase resulting in the release of a guanine and a alpha-D-ribose-1-phosphate.

Pathway: Purine Ribonucleosides Degradation (SMP0489750)